Carbohydrate-active enzymes of one genome, by CAZy family (locus or protein name [GenBank protein]).
Glycoside Hydrolases (GH) in 3 proteins; Carbohydrate-Binding Modules (CBM) in 1 proteins

GH13 (1): MDIS_02915 [AJR12315.1]
GH65 (1): MDIS_02910 [AJR12314.1]
CBM48+GH13 (1): MDIS_02920 [AJR12316.1]

This is Mesomycoplasma dispar ATCC 27140.